Solute transport > carrier-mediated transport > DMT superfamily > NST-TPT group > nucleotide sugar transporter (UAfT)
Cucumis sativus L., MapMan bin assignment (PLAZA 5.0)

Identifier: 24.2.1.1.10
Parent bin: Solute transport > carrier-mediated transport > DMT superfamily > NST-TPT group

Genes assigned to this bin (6):
- CsaV3_3G015490
- CsaV3_3G046480
- CsaV3_2G032000
- CsaV3_4G007740
- CsaV3_4G025800
- CsaV3_2G002810
